L-valine degradation in Candidatus Burkholderia verschuerenii

Class: Amino-acid degradation. Proteins placed by automatic annotation (unreviewed entries).

Member: 3-hydroxyisobutyrate dehydrogenase (EC 1.1.1.31). Genes: BVER_02235c (A0A0L0MI69)
  3-hydroxy-2-methylpropanoate + NAD(+) = 2-methyl-3-oxopropanoate + NADH + H(+) [RHEA:17681]
